A KEGG organism pathway
Organism: Streptomyces coelicolor (Prokaryotes > Bacteria > Actinomycetota > Streptomyces)
Derived from the reference map by orthology, which does not show that the pathway is active here.

[Genes]
- SCJ4.14c (SCO0033): putative secreted neuraminidase [K01186; EC 3.2.1.18]
- SC4B5.07c (SCO6557): putative neuramidase (putative secreted protein) [K01186; EC 3.2.1.18]
- SCF81.25c (SCO0766): putative secreted beta-galactosidase [K01190; EC 3.2.1.23]
- SCE65.15c (SCO3479): putative beta-galatosidase [K01190; EC 3.2.1.23]
- SC9B5.24 (SCO6457): putative beta-galactosidase [K01190; EC 3.2.1.23]
- SCF11.14 (SCO0534): putative beta-hexosaminidase (putative secreted protein) [K12373; EC 3.2.1.52]
- SCC105.17c (SCO2786): beta-N-acetylhexosaminidase [K12373; EC 3.2.1.52]
- SCE59.02c (SCO2943): putative sugar hydrolase [K12373; EC 3.2.1.52]
- SCK20.01 (SCO4860): putative secreted hydrolase [K12373; EC 3.2.1.52]
- SCM11.03c (SCO0948): putative alpha-mannosidase [K01191; EC 3.2.1.24]
- SC2H4.14 (SCO6232): putative beta-mannosidase [K01192; EC 3.2.1.25]
- SCF85.07 (SCO0279): putative glycosyl hydrolase [K01206; EC 3.2.1.51]
- SCF12.20c (SCO0341): putative large secreted protein [K15923; EC 3.2.1.51]

The pathway described above: Other glycan degradation - Streptomyces coelicolor
KEGG pathway sco00511
Class: Metabolism > Glycan biosynthesis and metabolism
